One subsystem of EMBL GEMs Flavobacterium suncheonense GH29 5 DSM 17707, a genome-scale metabolic model of Flavobacterium suncheonense GH29 5 DSM 17707: 6 reactions and 5 genes.
The model file names no subsystems; reactions are grouped by the subsystem or pathway that their identifiers have in BiGG, VMH, KEGG or MetaCyc, so a group may be only a fragment of its pathway.

1. Allantoate amidinohydrolase  reversible, EC 3.5.3.4
   Allantoate + H2O ⇌ (-)-Ureidoglycolate + Urea  (cytosol)

2. Histidase r, EC 4.3.1.3
   L-Histidine → Ammonium + Urocanate  (cytosol)
   Genes: WP_026981644.1

3. Urocanase, EC 4.2.1.49
   H2O + Urocanate → 4-Imidazolone-5-propanoate  (cytosol)
   Genes: WP_026979487.1

4. Imidazolonepropionase, EC 3.5.2.7
   H2O + 4-Imidazolone-5-propanoate → H+ + N-Formimidoyl-L-glutamate  (cytosol)
   Genes: WP_026981669.1

5. Formimidoylglutamase, EC 3.5.3.8
   H+ + H2O + N-Formimidoyl-L-glutamate → L-Glutamate + Formamide  (cytosol)
   Genes: WP_026981671.1

6. Phosphoribosylpyrophosphate synthetase, EC 2.7.6.1
   ATP + Alpha-D-Ribose 5-phosphate ⇌ AMP + H+ + 5-Phospho-alpha-D-ribose 1-diphosphate  (cytosol)
   Genes: WP_026980518.1

Subsystem: Histidine metabolism